Isopentenyl diphosphate biosynthesis via mevalonate pathway in Acromyrmex insinuator

Class: Isoprenoid biosynthesis. Proteins placed by automatic annotation (unreviewed entries).

Sub-pathway: isopentenyl diphosphate from (R)-mevalonate
Step 1 of 3: mevalonate kinase (EC 2.7.1.36). Genes: Erg12 (G6Z75_0009490, A0A836ED62)
  (R)-mevalonate + ATP = (R)-5-phosphomevalonate + ADP + H(+) [RHEA:17065]

Not placed at a step:
Other members. Genes: Mvk_1 (G6Z75_0002953, A0A836EZQ5), Pmvk (G6Z75_0010278, A0A836JQP1)
